Organism: Dictyostelium discoideum

Inferred computationally, by protein orthology, from the curated human pathway; names of forms and residue numbers follow that pathway's proteins.

Steps:

Step 1. PA is converted to CDP-DAG by CDS2
Reaction: PA [mitochondrial inner membrane] + CTP [mitochondrial matrix] => PPi [mitochondrial matrix] + CDP-DAG [mitochondrial inner membrane]
Catalyst: cdsA(1-445) [mitochondrial inner membrane], phosphatidate cytidylyltransferase activity (EC 2.7.7.41)
Where:
  PA = phosphatidate(2-)
  CDP-DAG = CDP-diacylglycerol(2-)
References, PMID: 9407135, 3718705, 8380172

Genes (1): cdsA

Pathway: Synthesis of PG
Reactome R-DDI-1483148; GO: phosphatidylglycerol biosynthetic process (GO:0006655)

Parent pathway: Glycerophospholipid biosynthesis

References, PMID: 7968268, 9407135, 3718705